Organism: Chenopodium quinoa
Source: MapMan bin assignment (MapMan store resource 546)

Genes assigned to this bin (3):
- aur62005788-ra
- aur62008859-ra
- aur62028773-ra

MapMan bin: RNA biosynthesis > RNA polymerase I-dependent transcription > transcription initiation factor (CCG/MEE12)
Identifier: 15.2.3
Parent bin: RNA biosynthesis > RNA polymerase I-dependent transcription
